A KEGG organism pathway
Organism: Spiractinospora alimapuensis (Prokaryotes > Bacteria > Actinomycetota > Spiractinospora)
Genes are placed on KEGG's reference pathway by orthology. The organism may not use every step.

Reactions:
* Malonyl-CoA + Acyl-carrier protein => Malonyl-[acyl-carrier protein]. Malonyl-CoA + Acyl-carrier protein <=> CoA + Malonyl-[acyl-carrier protein] (R01626, EC 2.3.1.39). Catalysed by [acyl-carrier-protein] S-malonyltransferase: J4H86_26355.
* Long-chain trans-2-enoyl-[acyl-carrier protein] => Long-chain acyl-[acyl-carrier protein]. Long-chain acyl-[acyl-carrier protein] + NAD+ <=> Long-chain trans-2-enoyl-[acyl-carrier protein] + NADH + H+ (R13261, EC 1.3.1.118). Catalysed by meromycolic acid enoyl-[acyl-carrier protein] reductase: fabI (J4H86_01150).
* Very-long-chain trans-2-enoyl-[acyl-carrier protein] => Very-long-chain acyl-[acyl-carrier protein]. Very-long-chain acyl-[acyl-carrier protein] + NAD+ <=> Very-long-chain trans-2-enoyl-[acyl-carrier protein] + NADH + H+ (R13265, EC 1.3.1.118). Catalysed by meromycolic acid enoyl-[acyl-carrier protein] reductase: fabI.
* Ultra-long-chain mono-unsaturated trans-2-enoyl-[acyl-carrier protein] => Ultra-long-chain mono-unsaturated acyl-[acyl-carrier protein]. Ultra-long-chain mono-unsaturated acyl-[acyl-carrier protein] + NAD+ <=> Ultra-long-chain mono-unsaturated trans-2-enoyl-[acyl-carrier protein] + NADH + H+ (R13269, EC 1.3.1.118). Catalysed by meromycolic acid enoyl-[acyl-carrier protein] reductase: fabI.
* Ultra-long-chain di-unsaturated trans-2-enoyl-[acyl-carrier protein] => Ultra-long-chain di-unsaturated acyl-[acyl-carrier protein]. Ultra-long-chain di-unsaturated acyl-[acyl-carrier protein] + NAD+ <=> Ultra-long-chain di-unsaturated trans-2-enoyl-[acyl-carrier protein] + NADH + H+ (R13273, EC 1.3.1.118). Catalysed by meromycolic acid enoyl-[acyl-carrier protein] reductase: fabI.
* Very-long-chain acyl-CoA => Very-long-chain alpha-carboxyacyl-CoA. ATP + Very-long-chain acyl-CoA + HCO3- <=> ADP + Orthophosphate + Very-long-chain alpha-carboxyacyl-CoA (R13256, EC 6.4.1.-). Catalysed by propionyl-CoA/long-chain acyl-CoA carboxylase carboxyl transferase subunit: J4H86_20280; acyl-CoA carboxylase epsilon subunit: J4H86_20275.

Other genes on the map:
* J4H86_24160: acyl carrier protein [K02078]
* J4H86_26345: acyl carrier protein [K02078]

Name of this pathway: Mycolic acid biosynthesis - Spiractinospora alimapuensis
KEGG pathway saiu00074
Class: Metabolism > Lipid metabolism

Mycolic acids are alpha-alkyl, beta-hydroxy long-chain fatty acids, which are essential components of the cell walls of mycobacteria and related bacteria such as Nocardia and Rhodococcus. The structures of mycolic acids are composed of a meromycolic chain and an alpha-branch. Functional groups and carbon chain lengths vary depending on the genus, species and strain levels of bacteria. Corynebacteria also synthesize mycolic acids, called corynomycolic acids, which are shorter and less modified than mycobacterial mycolic acids. In mycobacteria, the biosynthetic pathway starts with de novo synthesis and elongation of fatty acids by FAS I and FAS II, respectively. FAS II products undergo further elongation, desaturation and modification to produce meromycolic acids, while carboxylation of very-long-chain acyl-CoA further elongated by FAS I yields carboxyacyl-CoA (alpha-branch). Mycolic beta-ketoester formed by condensation of the activated meromycolic chain and the carboxylated acyl chain, upon reduction, leads to the mature mycolate, TMM (trehalose monomycolate). Mycolyltransferase (Ag85) then catalyzes the transfer of a mycolate from TMM to the cell wall arabinogalactan and to other TMMs to form mAGP and TDM (trehalose dimycolate), respectively.
